Organism: Gossypium raimondii

Inferred computationally, by protein orthology, from the curated rice pathway; names of forms and residue numbers follow that pathway's proteins.

Steps:

1. ent-isokaurene biosynthesis
Inputs: ent-copalyl diphosphate
Outputs: diphosphate + ent-isokaurene
Takes place in: plastid stroma
Enzyme or catalyst: LOC105782971, ent-isokaurene synthase activity
Where:
  ent-copalyl diphosphate = 5beta,9alpha,10alpha-labda-8(20),13-dien-15-yl diphosphate

Genes (1): LOC105782971

These steps make up the pathway: Oryzalide A biosynthesis
Plant Reactome R-GRA-9610720; GO: diterpene phytoalexin biosynthetic process (GO:0051502)

Parent pathway: Secondary metabolism